Pathway: N-Glycan biosynthesis - Gekko japonicus (Schlegel's Japanese gecko)
KEGG pathway gja00510
Organism: Gekko japonicus (Schlegel's Japanese gecko) (Eukaryotes > Animals > Reptiles > Squamata)
Derived from the reference map by orthology, which does not show that the pathway is active here.
Class: Metabolism > Glycan biosynthesis and metabolism

[N-glycan precursor biosynthesis (module M00055, complete in this genome)]
Step 1: Dolichyl phosphate => N-Acetyl-D-glucosaminyldiphosphodolichol. UDP-N-acetyl-alpha-D-glucosamine + Dolichyl phosphate <=> UMP + N-Acetyl-D-glucosaminyldiphosphodolichol (R05969, EC 2.7.8.15). Catalysed by UDP-N-acetylglucosamine--dolichyl-phosphate N-acetylglucosaminephosphotransferase: DPAGT1 (107124553).
Step 2: N-Acetyl-D-glucosaminyldiphosphodolichol => N,N'-Chitobiosyldiphosphodolichol. UDP-N-acetyl-D-glucosamine + N-Acetyl-D-glucosaminyldiphosphodolichol <=> UDP + N,N'-Chitobiosyldiphosphodolichol (R05970, EC 2.4.1.141). Catalysed by beta-1,4-N-acetylglucosaminyltransferase: 107123373; beta-1,4-N-acetylglucosaminyltransferase: ALG14 (107112248).
Step 3: N,N'-Chitobiosyldiphosphodolichol => (GlcNAc)2 (Man)1 (PP-Dol)1. GDP-D-mannose + N,N'-Chitobiosyldiphosphodolichol <=> GDP + G00003 (R05972, EC 2.4.1.142). Catalysed by beta-1,4-mannosyltransferase: ALG1 (107114193).
Step 4: (GlcNAc)2 (Man)1 (PP-Dol)1 => (GlcNAc)2 (Man)2 (PP-Dol)1. GDP-D-mannose + G00003 <=> GDP + G00004 (R05973, EC 2.4.1.132). Catalysed by alpha-1,3/alpha-1,6-mannosyltransferase: ALG2 (107110593).
Step 5: (GlcNAc)2 (Man)2 (PP-Dol)1 => (GlcNAc)2 (Man)3 (PP-Dol)1. GDP-D-mannose + G00004 <=> GDP + G00005 (R06238, EC 2.4.1.257). Catalysed by alpha-1,3/alpha-1,6-mannosyltransferase: ALG2.
Step 6: (GlcNAc)2 (Man)3 (PP-Dol)1 => (GlcNAc)2 (Man)4 (PP-Dol)1. G00005 + GDP-D-mannose <=> G10526 + GDP (R06127, EC 2.4.1.131). Catalysed by alpha-1,2-mannosyltransferase: ALG11 (107125627).
Step 7: (GlcNAc)2 (Man)4 (PP-Dol)1 => (GlcNAc)2 (Man)5 (PP-Dol)1. G10526 + GDP-D-mannose <=> G00006 + GDP (R06128, EC 2.4.1.131). Catalysed by alpha-1,2-mannosyltransferase: ALG11.
Step 8: (GlcNAc)2 (Man)5 (PP-Dol)1 => (GlcNAc)2 (Man)6 (PP-Dol)1. Dolichyl phosphate D-mannose + G00006 <=> Dolichyl phosphate + G10595 (R06258, EC 2.4.1.258). Catalysed by alpha-1,3-mannosyltransferase: ALG3 (107123667).
Step 9: (GlcNAc)2 (Man)6 (PP-Dol)1 => (GlcNAc)2 (Man)7 (PP-Dol)1. Dolichyl phosphate D-mannose + G10595 <=> Dolichyl phosphate + G10596 (R06259, EC 2.4.1.259). Catalysed by alpha-1,2-mannosyltransferase: ALG9 (107114148).
Step 10: (GlcNAc)2 (Man)7 (PP-Dol)1 => (GlcNAc)2 (Man)8 (PP-Dol)1. Dolichyl phosphate D-mannose + G10596 <=> Dolichyl phosphate + G10597 (R06260, EC 2.4.1.260). Catalysed by alpha-1,6-mannosyltransferase: ALG12 (107112025).
Step 11: (GlcNAc)2 (Man)8 (PP-Dol)1 => (GlcNAc)2 (Man)9 (PP-Dol)1. Dolichyl phosphate D-mannose + G10597 <=> Dolichyl phosphate + G00007 (R06261, EC 2.4.1.261). Catalysed by alpha-1,2-mannosyltransferase: ALG9.
Step 12: From the substrate of step 1: Dolichyl phosphate => Dolichyl beta-D-glucosyl phosphate. UDP-glucose + Dolichyl phosphate <=> UDP + Dolichyl beta-D-glucosyl phosphate (R01005, EC 2.4.1.117). Catalysed by dolichyl-phosphate beta-glucosyltransferase: 107125570.
Step 13: Dolichyl beta-D-glucosyl phosphate + (GlcNAc)2 (Man)9 (PP-Dol)1 => (Glc)1 (GlcNAc)2 (Man)9 (PP-Dol)1. Dolichyl D-glucosyl phosphate + G00007 <=> Dolichyl phosphate + G10598 (R06262, EC 2.4.1.267). Catalysed by alpha-1,3-glucosyltransferase: ALG6 (107114626).
Step 14: (Glc)1 (GlcNAc)2 (Man)9 (PP-Dol)1 => (Glc)2 (GlcNAc)2 (Man)9 (PP-Dol)1. Dolichyl D-glucosyl phosphate + G10598 <=> Dolichyl phosphate + G10599 (R06263, EC 2.4.1.265). Catalysed by alpha-1,3-glucosyltransferase: ALG8 (107115030).
Step 15: (Glc)2 (GlcNAc)2 (Man)9 (PP-Dol)1 => (Glc)3 (GlcNAc)2 (Man)9 (PP-Dol)1. Dolichyl D-glucosyl phosphate + G10599 <=> Dolichyl phosphate + G00008 (R06264, EC 2.4.1.256). Catalysed by alpha-1,2-glucosyltransferase: 107113945.

[N-glycan biosynthesis, complex type (module M00075, complete in this genome)]
Step 1: (GlcNAc)3 (Man)5 (Asn)1 => (GlcNAc)3 (Man)3 (Asn)1. G00013 + 2 H2O <=> G00014 + 2 alpha-D-Mannose (R05984, EC 3.2.1.114). Catalysed by alpha-mannosidase II: MAN2A1 (107120457), MAN2A2 (107125467).
Step 2: (GlcNAc)3 (Man)3 (Asn)1 => (GlcNAc)4 (Man)3 (Asn)1. UDP-N-acetyl-D-glucosamine + G00014 <=> UDP + G00015 (R05985, EC 2.4.1.143). Catalysed by alpha-1,6-mannosyl-glycoprotein beta-1,2-N-acetylglucosaminyltransferase: MGAT2 (107122497).
Step 3: (GlcNAc)4 (Man)3 (Asn)1 => (GlcNAc)5 (Man)3 (Asn)1. UDP-N-acetyl-D-glucosamine + G00015 <=> UDP + G00019 (R05986, EC 2.4.1.144). Catalysed by beta-1,4-mannosyl-glycoprotein beta-1,4-N-acetylglucosaminyltransferase: MGAT3 (107117145).
Step 4: From the product of step 2: (GlcNAc)4 (Man)3 (Asn)1 => (GlcNAc)5 (Man)3 (Asn)1. UDP-N-acetyl-D-glucosamine + G00015 <=> UDP + G00020 (R05987, EC 2.4.1.145). Catalysed by alpha-1,3-mannosylglycoprotein beta-1,4-N-acetylglucosaminyltransferase A/B: MGAT4B (107110310), MGAT4A (107110414), MGAT4D (107110771).
Step 5: (GlcNAc)5 (Man)3 (Asn)1 => (GlcNAc)6 (Man)3 (Asn)1. UDP-N-acetyl-D-glucosamine + G00020 <=> UDP + G00021 (R05991, EC 2.4.1.155). Catalysed by alpha-1,3(6)-mannosylglycoprotein beta-1,6-N-acetyl-glucosaminyltransferase: MGAT5 (107108668), 107111387; mannosyl alpha-1,6-glycoprotein beta-1,6-N-acetyl-glucosaminyltransferase, isozyme B: MGAT5B (107113485).
Step 6: (GlcNAc)6 (Man)3 (Asn)1 => (GlcNAc)7 (Man)3 (Asn)1. UDP-N-acetyl-D-glucosamine + G00021 <=> UDP + G00022 (R05992, EC 2.4.1.201). Catalysed by alpha-1,3-mannosylglycoprotein beta-1,4-N-acetylglucosaminyltransferase C: 107107839, 107111720, MGAT4C (107123105).
Step 7: From the product of step 2: (GlcNAc)4 (Man)3 (Asn)1 => Core fucose. GDP-L-fucose + G00015 <=> GDP + Core fucose (R05988, EC 2.4.1.68). Catalysed by glycoprotein 6-alpha-L-fucosyltransferase: FUT8 (107112585).
Step 8: Core fucose => (Gal)2 (GlcNAc)4 (LFuc)1 (Man)3 (Asn)1. 2 UDP-D-galactose + Core fucose <=> 2 UDP + G00017 (R05989, EC 2.4.1.38). Catalysed by beta-1,4-galactosyltransferase 1: B4GALT1 (107110573); beta-1,4-galactosyltransferase 2: B4GALT2 (107120293); beta-1,4-galactosyltransferase 3: 107106046, B4GALT3 (107121751), 107122018.
Step 9: (Gal)2 (GlcNAc)4 (LFuc)1 (Man)3 (Asn)1 => DS 3. 2 CMP-N-acetylneuraminate + G00017 <=> 2 CMP + DS 3 (R05990, EC 2.4.3.1). Catalysed by beta-galactoside alpha-2,6-sialyltransferase (sialyltransferase 1): ST6GAL1 (107110554), 107115211.

[N-glycan precursor trimming (module M00073, complete in this genome)]
Step 1: (Glc)3 (GlcNAc)2 (Man)9 (Asn)1 => (Glc)2 (GlcNAc)2 (Man)9 (Asn)1. H2O + G00009 <=> beta-D-Glucose + G00171 (R05979, EC 3.2.1.106). Catalysed by mannosyl-oligosaccharide glucosidase: MOGS (107114281).
Step 2: (Glc)2 (GlcNAc)2 (Man)9 (Asn)1 => (Glc)1 (GlcNAc)2 (Man)9 (Asn)1. H2O + G00171 <=> D-Glucose + G00010 (R05980, EC 3.2.1.207). Catalysed by mannosyl-oligosaccharide alpha-1,3-glucosidase: GANAB (107120071).
Step 3: (Glc)1 (GlcNAc)2 (Man)9 (Asn)1 => (GlcNAc)2 (Man)9 (Asn)1. H2O + G00010 <=> D-Glucose + G00011 (R05981, EC 3.2.1.207). Catalysed by mannosyl-oligosaccharide alpha-1,3-glucosidase: GANAB.
Step 4: (GlcNAc)2 (Man)9 (Asn)1 => (GlcNAc)2 (Man)8 (Asn)1. H2O + G00011 <=> D-Mannose + G10694 (R06722, EC 3.2.1.209). Catalysed by endoplasmic reticulum Man9GlcNAc2 1,2-alpha-mannosidase: MAN1B1 (107123282).
Step 5: (GlcNAc)2 (Man)8 (Asn)1 => (GlcNAc)2 (Man)5 (Asn)1. G10694 + 3 H2O <=> G00012 + 3 D-Mannose (R12479, EC 3.2.1.113). Catalysed by mannosyl-oligosaccharide alpha-1,2-mannosidase: MAN1A1 (107108705), MAN1C1 (107110812), MAN1A2 (107114859).

[Further reactions]
  (Glc)3 (GlcNAc)2 (Man)9 (PP-Dol)1 + Protein asparagine => Dolichyl diphosphate + (Glc)3 (GlcNAc)2 (Man)9 (Asn)1. Protein asparagine + G00008 <=> Dolichyl diphosphate + G00009 (R05976, EC 2.4.99.18). Catalysed by dolichyl-diphosphooligosaccharide---protein glycosyltransferase subunit 4: OST4 (107113808); dolichyl-diphosphooligosaccharide---protein glycosyltransferase: STT3B (107116491), STT3A (107117800); dolichyl-diphosphooligosaccharide---protein glycosyltransferase subunit 1 (ribophorin I): RPN1 (107122937); dolichyl-diphosphooligosaccharide---protein glycosyltransferase subunit 2 (ribophorin II): RPN2 (107109704); dolichyl-diphosphooligosaccharide---protein glycosyltransferase subunit DAD1/OST2: DAD1 (107113451); dolichyl-diphosphooligosaccharide---protein glycosyltransferase subunit DDOST/WBP1: DDOST (107111608); dolichyl-diphosphooligosaccharide---protein glycosyltransferase subunit MAGT1/TUSC3: TUSC3 (107121377), MAGT1 (107123235); oligosaccharyltransferase complex subunit OSTC: OSTC (107123257); transmembrane protein 258: TMEM258 (107109698); dolichyl-diphosphooligosaccharide--protein glycosyltransferase subunit KCP2: KRTCAP2 (107117100).
  Dolichol => Dolichyl phosphate. CTP + Dolichol <=> CDP + Dolichyl phosphate (R01018, EC 2.7.1.108). Catalysed by dolichol kinase: DOLK (107115666).
  GDP-mannose + Dolichyl phosphate => Dolichyl phosphate D-mannose. GDP-mannose + Dolichyl phosphate <=> GDP + Dolichyl phosphate D-mannose (R01009, EC 2.4.1.83). Catalysed by dolichol-phosphate mannosyltransferase: DPM1 (107119231); dolichol phosphate-mannose biosynthesis regulatory protein: DPM2 (107105788); dolichol-phosphate mannosyltransferase subunit 3: DPM3 (107117101).
  (GlcNAc)2 (Man)5 (Asn)1 => (GlcNAc)3 (Man)5 (Asn)1. UDP-N-acetyl-D-glucosamine + G00012 <=> UDP + G00013 (R05983, EC 2.4.1.101). Catalysed by alpha-1,3-mannosyl-glycoprotein beta-1,2-N-acetylglucosaminyltransferase: MGAT1 (107121961).
  Dolichyl diphosphate => Dolichyl phosphate. Dolichyl diphosphate + H2O <=> Dolichyl phosphate + Orthophosphate (R01004, EC 3.6.1.43). Catalysed by dolichyldiphosphatase: DOLPP1 (107110606).
  Polyprenol => Dolichol. Dolichol + NADP+ <=> Polyprenol + NADPH + H+ (R12299, EC 1.3.1.94). Catalysed by 3-oxo-5-alpha-steroid 4-dehydrogenase 3 / polyprenol reductase: SRD5A3 (107106033).
  Polyprenol => ditrans,polycis-Polyprenal. Polyprenol + NAD+ <=> ditrans,polycis-Polyprenal + NADH + H+ (R13402, EC 1.1.1.441). Catalysed by polyprenol dehydrogenase [NAD(P)H]: DHRSX (107106792).
  ditrans,polycis-Polyprenal => Dolichal. Dolichal + NADP+ <=> ditrans,polycis-Polyprenal + NADPH + H+ (R13444, EC 1.3.1.94). Catalysed by 3-oxo-5-alpha-steroid 4-dehydrogenase 3 / polyprenol reductase: SRD5A3.
  Dolichal => Dolichol. Dolichol + NADP+ <=> Dolichal + NADPH + H+ (R13403, EC 1.1.1.441). Catalysed by polyprenol dehydrogenase [NAD(P)H]: DHRSX.

[Interactions and regulation (reference wiring, genes placed by orthology)]
  MAN1B1 is linked to MAN1A1/MAN1C1/MAN1A2 (relation type not given).
  MAN1A1/MAN1C1/MAN1A2 is linked to MGAT1 (relation type not given).

[Other genes on the map]
  ST6GAL2 (107125130): ST6 beta-galactoside alpha-2,6-sialyltransferase 2 [K00779; EC 2.4.3.1]

[Modules complete in this genome]
  N-glycan precursor biosynthesis (M00055)
  N-glycosylation by oligosaccharyltransferase (M00072)
  N-glycan precursor trimming (M00073)
  N-glycan biosynthesis, complex type (M00075)
